Glyoxylate cycle in Flavimaricola marinus

Class: Carbohydrate metabolism. Proteins placed by automatic annotation (unreviewed entries).

Sub-pathway: (S)-malate from isocitrate
Step 2 of 2: malate synthase (EC 2.3.3.9). Genes: glcB (LOM8899_01889, A0A238LDJ7)
  glyoxylate + acetyl-CoA + H2O = (S)-malate + CoA + H(+) [RHEA:18181]
